Pantothenate and CoA biosynthesis - Methylomarinovum tepidoasis
KEGG pathway meiy00770
Organism: Methylomarinovum tepidoasis (Prokaryotes > Bacteria > other Gammaproteobacteria > Methylomarinovum)
The steps and any description are KEGG's general ones. This genome's genes are matched to them by orthology.
Only part of this genome's gene assignments is listed here.
Class: Metabolism > Metabolism of cofactors and vitamins

Pantothenate biosynthesis, valine/L-aspartate => pantothenate (module M00119, complete in this genome)
1) L-Valine <=> 3-Methyl-2-oxobutanoic acid. L-Valine + 2-Oxoglutarate <=> 3-Methyl-2-oxobutanoic acid + L-Glutamate (R01214, EC 2.6.1.42). Catalysed by branched-chain amino acid aminotransferase: MIN45_P1922.
2) 3-Methyl-2-oxobutanoic acid => 2-Dehydropantoate. 5,10-Methylenetetrahydrofolate + 3-Methyl-2-oxobutanoic acid + H2O <=> Tetrahydrofolate + 2-Dehydropantoate (R01226, EC 2.1.2.11). Catalysed by 3-methyl-2-oxobutanoate hydroxymethyltransferase: MIN45_P1647.
3) 2-Dehydropantoate <=> (R)-Pantoate. (R)-Pantoate + NADP+ <=> 2-Dehydropantoate + NADPH + H+ (R02472, EC 1.1.1.169). Catalysed by 2-dehydropantoate 2-reductase: MIN45_P1045.
4) New starting compound: L-Aspartate => beta-Alanine. L-Aspartate <=> beta-Alanine + CO2 (R00489, EC 4.1.1.11). Catalysed by aspartate 1-decarboxylase: MIN45_P1273.
5) (R)-Pantoate + beta-Alanine => Pantothenate. ATP + (R)-Pantoate + beta-Alanine <=> AMP + Diphosphate + Pantothenate (R02473, EC 6.3.2.1). Catalysed by pantoate--beta-alanine ligase: MIN45_P1649.

Coenzyme A biosynthesis, pantothenate => CoA (module M00120, complete in this genome)
1) Pantothenate => D-4'-Phosphopantothenate. ATP + Pantothenate <=> ADP + D-4'-Phosphopantothenate (R03018, EC 2.7.1.33). Catalysed by type III pantothenate kinase: MIN45_P2320.
2) D-4'-Phosphopantothenate => (R)-4'-Phosphopantothenoyl-L-cysteine. CTP + D-4'-Phosphopantothenate + L-Cysteine <=> CMP + Diphosphate + (R)-4'-Phosphopantothenoyl-L-cysteine (R04231, EC 6.3.2.5). Catalysed by phosphopantothenoylcysteine decarboxylase / phosphopantothenate---cysteine ligase: MIN45_P0259.
3) (R)-4'-Phosphopantothenoyl-L-cysteine => Pantetheine 4'-phosphate. (R)-4'-Phosphopantothenoyl-L-cysteine <=> Pantetheine 4'-phosphate + CO2 (R03269, EC 4.1.1.36). Catalysed by phosphopantothenoylcysteine decarboxylase / phosphopantothenate---cysteine ligase: MIN45_P0259.
4) Pantetheine 4'-phosphate <=> Dephospho-CoA. ATP + Pantetheine 4'-phosphate <=> Diphosphate + Dephospho-CoA (R03035, EC 2.7.7.3). Catalysed by pantetheine-phosphate adenylyltransferase: MIN45_P1711.
5) Dephospho-CoA => CoA. ATP + Dephospho-CoA <=> ADP + CoA (R00130, EC 2.7.1.24). Catalysed by dephospho-CoA kinase: MIN45_P0252.

Further reactions
* Pantetheine 4'-phosphate <=> Dephospho-CoA. Dephospho-CoA + H2O <=> Pantetheine 4'-phosphate + AMP (R03036, EC 3.6.1.9). Catalysed by nucleoside triphosphate diphosphatase: MIN45_P1908.
* Pyruvate => (S)-2-Acetolactate. (S)-2-Acetolactate + CO2 <=> 2 Pyruvate (R00226, EC 2.2.1.6). Catalysed by acetolactate synthase I/II/III large subunit: MIN45_P0661; acetolactate synthase I/III small subunit: MIN45_P0660.
* (S)-2-Acetolactate => (R)-2,3-Dihydroxy-3-methylbutanoate. (R)-2,3-Dihydroxy-3-methylbutanoate + NADP+ <=> (S)-2-Acetolactate + NADPH + H+ (R04439, EC 1.1.1.86). Catalysed by ketol-acid reductoisomerase: MIN45_P0659.
* (R)-2,3-Dihydroxy-3-methylbutanoate => 3-Methyl-2-oxobutanoic acid. (R)-2,3-Dihydroxy-3-methylbutanoate <=> 3-Methyl-2-oxobutanoic acid + H2O (R04441, EC 4.2.1.9). Catalysed by dihydroxy-acid dehydratase: MIN45_P1374.
* Pantetheine => Pantetheine 4'-phosphate. ATP + Pantetheine <=> ADP + Pantetheine 4'-phosphate (R02971, EC 2.7.1.33). Catalysed by type III pantothenate kinase: MIN45_P2320.
* N-((R)-Pantothenoyl)-L-cysteine => (R)-4'-Phosphopantothenoyl-L-cysteine. ATP + N-((R)-Pantothenoyl)-L-cysteine <=> ADP + (R)-4'-Phosphopantothenoyl-L-cysteine (R04391, EC 2.7.1.33). Catalysed by type III pantothenate kinase: MIN45_P2320.

Modules complete in this genome
* Valine/isoleucine biosynthesis, pyruvate => valine / 2-oxobutanoate => isoleucine (M00019)
* Pantothenate biosynthesis, valine/L-aspartate => pantothenate (M00119)
* Coenzyme A biosynthesis, pantothenate => CoA (M00120)
